Heme biosynthesis in Pukyongiella litopenaei SH-1

Genome GCF_003008555.2 (Alphaproteobacteria); 10 of 14 orthologous groups present.

- GlnS, Glutamyl-tRNA synthetase (COG0008; EC 6.1.1.17): C6Y53_RS07910 (WP_106471939.1, 441 aa), C6Y53_RS16825 (WP_106473500.1, 281 aa), C6Y53_RS17200 (WP_106473562.1, 475 aa)
- HemL, Glutamate-1-semialdehyde aminotransferase (COG0001; EC 5.4.3.8): C6Y53_RS11300 (WP_211299359.1, 416 aa), C6Y53_RS11720 (WP_106472590.1, 430 aa)
- HemB, Delta-aminolevulinic acid dehydratase (porphobilinogen synthase) (COG0113; EC 4.2.1.24): C6Y53_RS17940 (WP_106474185.1, 332 aa)
- HemC, Porphobilinogen deaminase (COG0181; EC 2.5.1.61): C6Y53_RS10035 (WP_106472311.1, 318 aa)
- HemD, Uroporphyrinogen-III synthase (COG1587; EC 4.2.1.75): C6Y53_RS05400 (WP_106471504.1, 245 aa)
- HemE, Uroporphyrinogen-III decarboxylase (COG0407; EC 4.1.1.37): C6Y53_RS10030 (WP_106472310.1, 355 aa)
- HemF, Coproporphyrinogen III oxidase, oxygen-dependent (COG0408; EC 1.3.3.3): C6Y53_RS10070 (WP_106472316.1, 297 aa)
- HemN, Coproporphyrinogen III oxidase, SAM-dependent (COG0635; EC 1.3.98.3): C6Y53_RS09225 (WP_106472166.1, 389 aa), C6Y53_RS09540 (WP_106472226.1, 451 aa)
- HemJ, Protoporphyrinogen oxidase HemJ (COG1981; EC 1.3.99.-): C6Y53_RS09190 (WP_106472162.1, 149 aa)
- HemH, Protoheme ferro-lyase (ferrochelatase) (COG0276; EC 4.99.1.1): C6Y53_RS09340 (WP_106472188.1, 350 aa)
Not found in this genome: HemA (COG0373), FldA (COG0716), HemY (COG1232), CysG2 (COG1648)
